Bacterial cellulose biosynthesis in Pseudoalteromonas denitrificans DSM 6059

Class: Glycan metabolism. Proteins placed by automatic annotation (unreviewed entries).

Member: cellulose synthase (UDP-forming) (EC 2.4.1.12). Genes: SAMN02745724_02375 (A0A1I1LGV4)
  [(1->4)-beta-D-glucosyl](n) + UDP-alpha-D-glucose = [(1->4)-beta-D-glucosyl](n+1) + UDP + H(+) [RHEA:19929]
Other members. Genes: SAMN02745724_02376 (A0A1I1LS53)
